Organism: Pseudoroseicyclus aestuarii. Proteins placed by automatic annotation (unreviewed entries).

Sub-pathway: AMP from IMP
Step 1 of 2: adenylosuccinate synthase (EC 6.3.4.4). Genes: purA (DFP88_101375, A0A318SWF9)
  IMP + L-aspartate + GTP = N(6)-(1,2-dicarboxyethyl)-AMP + GDP + phosphate + 2 H(+) [RHEA:15753]
Step 2 of 2: adenylosuccinate lyase (EC 4.3.2.2). Genes: DFP88_101168 (A0A318SU56)
  N(6)-(1,2-dicarboxyethyl)-AMP = fumarate + AMP [RHEA:16853]
  (2S)-2-[5-amino-1-(5-phospho-beta-D-ribosyl)imidazole-4-carboxamido]succinate = 5-amino-1-(5-phospho-beta-D-ribosyl)imidazole-4-carboxamide + fumarate [RHEA:23920]

Pathway: AMP biosynthesis via de novo pathway (purine metabolism) in Pseudoroseicyclus aestuarii.
